Organism: Gluconacetobacter tumulicola. Proteins placed by automatic annotation (unreviewed entries).

Member: 6-carboxytetrahydropterin synthase (EC 4.1.2.50). Genes: HLH29_00215 (A0A7W4JAB8)
  7,8-dihydroneopterin 3'-triphosphate + H2O = 6-carboxy-5,6,7,8-tetrahydropterin + triphosphate + acetaldehyde + 2 H(+) [RHEA:27966]
Member: 7-carboxy-7-deazaguanine synthase (EC 4.3.99.3). Genes: queE (HLH29_00205, A0A7W4JAC9)
  6-carboxy-5,6,7,8-tetrahydropterin + H(+) = 7-carboxy-7-carbaguanine + NH4(+) [RHEA:27974]
Member: 7-cyano-7-deazaguanine synthase (EC 6.3.4.20). Genes: queC (HLH29_00210, A0A7W4JAH6)
  7-carboxy-7-carbaguanine + NH4(+) + 2 ATP = 7-cyano-7-carbaguanine + 2 AMP + 2 diphosphate + 2 H(+) [RHEA:27982]

Pathway: 7-cyano-7-deazaguanine biosynthesis (purine metabolism) in Gluconacetobacter tumulicola.
